L-lysine biosynthesis via DAP pathway in Micromonospora endolithica

Class: Amino-acid biosynthesis. Proteins placed by automatic annotation (unreviewed entries).

Sub-pathway: (S)-tetrahydrodipicolinate from L-aspartate
Step 1 of 4: aspartate kinase (EC 2.7.2.4). Genes: D7223_22435 (A0A3A9Z668)
  L-aspartate + ATP = 4-phospho-L-aspartate + ADP [RHEA:23776]
Step 2 of 4: aspartate-semialdehyde dehydrogenase (EC 1.2.1.11). Genes: asd (D7223_23270, A0A3A9Z1C9), asd (D7223_22430, A0A3A9Z3I3)
  L-aspartate 4-semialdehyde + phosphate + NADP(+) = 4-phospho-L-aspartate + NADPH + H(+) [RHEA:24284]
Step 3 of 4: 4-hydroxy-tetrahydrodipicolinate synthase (EC 4.3.3.7). Genes: dapA (D7223_06985, A0A3A9ZMV1)
  L-aspartate 4-semialdehyde + pyruvate = (2S,4S)-4-hydroxy-2,3,4,5-tetrahydrodipicolinate + H2O + H(+) [RHEA:34171]
Step 4 of 4: 4-hydroxy-tetrahydrodipicolinate reductase (EC 1.17.1.8). Genes: dapB (D7223_07055, A0A3A9ZLS6)
  (S)-2,3,4,5-tetrahydrodipicolinate + NAD(+) + H2O = (2S,4S)-4-hydroxy-2,3,4,5-tetrahydrodipicolinate + NADH + H(+) [RHEA:35323]
  (S)-2,3,4,5-tetrahydrodipicolinate + NADP(+) + H2O = (2S,4S)-4-hydroxy-2,3,4,5-tetrahydrodipicolinate + NADPH + H(+) [RHEA:35331]

Sub-pathway: LL-2,6-diaminopimelate from (S)-tetrahydrodipicolinate (succinylase route)
Step 1 of 3: 2,3,4,5-tetrahydropyridine-2,6-dicarboxylate N-succinyltransferase (EC 2.3.1.117). Genes: dapD (D7223_27455, A0A3A9YVV2)
  (S)-2,3,4,5-tetrahydrodipicolinate + succinyl-CoA + H2O = (S)-2-succinylamino-6-oxoheptanedioate + CoA [RHEA:17325]

Sub-pathway: DL-2,6-diaminopimelate from LL-2,6-diaminopimelate
Step 1 of 1: diaminopimelate epimerase (EC 5.1.1.7). Genes: dapF (D7223_06670, A0A3A9ZNW5)
  (2S,6S)-2,6-diaminopimelate = meso-2,6-diaminopimelate [RHEA:15393]

Sub-pathway: L-lysine from DL-2,6-diaminopimelate
Step 1 of 1: diaminopimelate decarboxylase (EC 4.1.1.20). Genes: lysA (D7223_22695, A0A3A9Z1D1)
  meso-2,6-diaminopimelate + H(+) = L-lysine + CO2 [RHEA:15101]
